Organism: Ancylobacter rudongensis. Proteins placed by automatic annotation (unreviewed entries).

Member: thymidylate synthase (EC 2.1.1.45). Genes: thyA (SAMN05660859_3184, A0A1G4TXB2)
  dUMP + (6R)-5,10-methylene-5,6,7,8-tetrahydrofolate = 7,8-dihydrofolate + dTMP [RHEA:12104]

Pathway: dTTP biosynthesis (pyrimidine metabolism) in Ancylobacter rudongensis.
